# Protein modification > targeting peptide maturation > mitochondrion > IMP inner mitochondrial membrane signal peptidase heterodimer > component IMP2

Organism: Lolium perenne
Source: MapMan bin assignment (PLAZA 5.0)

Genes assigned to this bin (2):
- V3.Lp_chr4_0G12072
- V3.Lp_chr4_0G26400

Identifier: 18.11.2.1.2
Parent bin: Protein modification > targeting peptide maturation > mitochondrion > IMP inner mitochondrial membrane signal peptidase heterodimer
